# Citrate cycle (TCA cycle) - Brevibacillus ruminantium
KEGG pathway brum00020
Organism: Brevibacillus ruminantium (Prokaryotes > Bacteria > Bacilli > Brevibacillus)
The steps and any description are KEGG's general ones. This genome's genes are matched to them by orthology.
Class: Metabolism > Carbohydrate metabolism

The citrate cycle (TCA cycle, Krebs cycle) is an important aerobic pathway for the final steps of the oxidation of carbohydrates and fatty acids. The cycle starts with acetyl-CoA, the activated form of acetate, derived from glycolysis and pyruvate oxidation for carbohydrates and from beta oxidation of fatty acids. The two-carbon acetyl group in acetyl-CoA is transferred to the four-carbon compound of oxaloacetate to form the six-carbon compound of citrate. In a series of reactions two carbons in citrate are oxidized to CO2 and the reaction pathway supplies NADH for use in the oxidative phosphorylation and other metabolic processes. The pathway also supplies important precursor metabolites including 2-oxoglutarate. At the end of the cycle the remaining four-carbon part is transformed back to oxaloacetate. According to the genome sequence data, many organisms seem to lack genes for the full cycle, but contain genes for specific segments.

## Citrate cycle (TCA cycle, Krebs cycle) (module M00009, complete in this genome)
1. Acetyl-CoA + Oxaloacetate <=> Citrate. Citrate + CoA <=> Acetyl-CoA + H2O + Oxaloacetate (R00351, EC 2.3.3.1, 2.3.3.5). Catalysed by citrate synthase: NDK47_02760; 2-methylcitrate synthase: citZ (NDK47_20135).
2. Citrate <=> Isocitrate. Citrate <=> cis-Aconitate + H2O (R01325, EC 4.2.1.3). Catalysed by aconitate hydratase A / 2-methylisocitrate dehydratase: acnA (NDK47_07700). Then: Isocitrate <=> cis-Aconitate + H2O (R01900, EC 4.2.1.3). Catalysed by aconitate hydratase A / 2-methylisocitrate dehydratase: acnA. Alternatively: Citrate <=> Isocitrate (R01324, EC 4.2.1.3). Catalysed by aconitate hydratase A / 2-methylisocitrate dehydratase: acnA.
3. Isocitrate => 2-Oxoglutarate. Isocitrate + NADP+ <=> Oxalosuccinate + NADPH + H+ (R01899, EC 1.1.1.42). Catalysed by isocitrate dehydrogenase: icd (NDK47_20130). Then: Oxalosuccinate <=> 2-Oxoglutarate + CO2 (R00268, EC 1.1.1.42). Catalysed by isocitrate dehydrogenase: icd. Alternatively: Isocitrate + NADP+ <=> 2-Oxoglutarate + CO2 + NADPH + H+ (R00267, EC 1.1.1.42). Catalysed by isocitrate dehydrogenase: icd.
4. 2-Oxoglutarate + Enzyme N6-(lipoyl)lysine => [Dihydrolipoyllysine-residue succinyltransferase] S-succinyldihydrolipoyllysine. Reaction R00621 then R03316 or R01700. No gene is listed for this step.
5. [Dihydrolipoyllysine-residue succinyltransferase] S-succinyldihydrolipoyllysine <=> Succinyl-CoA + Enzyme N6-(dihydrolipoyl)lysine. Reaction R02570. No gene is listed for this step.
6. Enzyme N6-(dihydrolipoyl)lysine <=> Enzyme N6-(lipoyl)lysine. Enzyme N6-(dihydrolipoyl)lysine + NAD+ <=> Enzyme N6-(lipoyl)lysine + NADH + H+ (R07618, EC 1.8.1.4). Catalysed by dihydrolipoyl dehydrogenase: lpdA (NDK47_12605), lpdA (NDK47_15680), lpdA (NDK47_26465).
  Alternative to steps 4-5: 2-Oxoglutarate <=> Succinyl-CoA. 2 Reduced ferredoxin + Succinyl-CoA + CO2 + 2 H+ <=> 2 Oxidized ferredoxin + 2-Oxoglutarate + CoA (R01197, EC 1.2.7.11, 1.2.7.3). Catalysed by 2-oxoglutarate/2-oxoacid ferredoxin oxidoreductase subunit alpha: NDK47_12380; 2-oxoglutarate/2-oxoacid ferredoxin oxidoreductase subunit beta: NDK47_12385.
7. Succinyl-CoA <=> Succinate. ATP + Succinate + CoA <=> ADP + Orthophosphate + Succinyl-CoA (R00405, EC 6.2.1.5). Catalysed by succinyl-CoA synthetase alpha subunit: sucD (NDK47_11815); succinyl-CoA synthetase beta subunit: sucC (NDK47_11810). Alternatively: Succinyl-CoA + Acetate <=> Acetyl-CoA + Succinate (R10343, EC 2.8.3.18). Catalysed by succinyl-CoA:acetate CoA-transferase: NDK47_02425.
8. Succinate <=> Fumarate. Quinone + Succinate <=> Hydroquinone + Fumarate (R02164, EC 1.3.5.1). Catalysed by succinate dehydrogenase flavoprotein subunit: sdhA (NDK47_19045); succinate dehydrogenase iron-sulfur subunit: sdhB (NDK47_19040); succinate dehydrogenase cytochrome b subunit: NDK47_19050.
9. Fumarate <=> (S)-Malate. (S)-Malate <=> Fumarate + H2O (R01082, EC 4.2.1.2). Catalysed by fumarate hydratase, class I: NDK47_16545; fumarate hydratase, class II: NDK47_20445.
10. (S)-Malate => Oxaloacetate. (S)-Malate + NAD+ <=> Oxaloacetate + NADH + H+ (R00342, EC 1.1.1.37). Catalysed by malate dehydrogenase: mdh (NDK47_20125). Alternatively: (S)-Malate + Quinone <=> Oxaloacetate + Hydroquinone (R00361, EC 1.1.5.4). Catalysed by malate dehydrogenase (quinone): NDK47_02030.

## Pyruvate oxidation, pyruvate => acetyl-CoA (module M00307, complete in this genome)
1. Pyruvate + Thiamin diphosphate => 2-(alpha-Hydroxyethyl)thiamine diphosphate. Pyruvate + Thiamin diphosphate <=> 2-(alpha-Hydroxyethyl)thiamine diphosphate + CO2 (R00014, EC 1.2.4.1). Catalysed by pyruvate dehydrogenase E1 component subunit alpha: pdhA (NDK47_12590); pyruvate dehydrogenase E1 component subunit beta: NDK47_12595.
2. 2-(alpha-Hydroxyethyl)thiamine diphosphate + Enzyme N6-(lipoyl)lysine <=> [Dihydrolipoyllysine-residue acetyltransferase] S-acetyldihydrolipoyllysine + Thiamin diphosphate (R03270, EC 1.2.4.1). Catalysed by pyruvate dehydrogenase E1 component subunit alpha: pdhA; pyruvate dehydrogenase E1 component subunit beta: NDK47_12595.
3. [Dihydrolipoyllysine-residue acetyltransferase] S-acetyldihydrolipoyllysine <=> Acetyl-CoA + Enzyme N6-(dihydrolipoyl)lysine. Acetyl-CoA + Enzyme N6-(dihydrolipoyl)lysine <=> CoA + [Dihydrolipoyllysine-residue acetyltransferase] S-acetyldihydrolipoyllysine (R02569, EC 2.3.1.12). Catalysed by pyruvate dehydrogenase E2 component (dihydrolipoyllysine-residue acetyltransferase): NDK47_12600, NDK47_26470.
  Alternative to steps 1-3: Pyruvate => Acetyl-CoA. Pyruvate + CoA + NAD+ <=> Acetyl-CoA + CO2 + NADH + H+ (R00209, EC 1.2.1.104). Catalysed by pyruvate dehydrogenase E1 component subunit alpha: pdhA; pyruvate dehydrogenase E1 component subunit beta: NDK47_12595; dihydrolipoyl dehydrogenase: lpdA; pyruvate dehydrogenase E2 component (dihydrolipoyllysine-residue acetyltransferase): NDK47_12600, NDK47_26470. Alternatively: 2 Reduced ferredoxin + Acetyl-CoA + CO2 + 2 H+ <=> 2 Oxidized ferredoxin + Pyruvate + CoA (R01196, EC 1.2.7.11). Catalysed by 2-oxoglutarate/2-oxoacid ferredoxin oxidoreductase subunit alpha: NDK47_12380; 2-oxoglutarate/2-oxoacid ferredoxin oxidoreductase subunit beta: NDK47_12385.
4. Enzyme N6-(dihydrolipoyl)lysine <=> Enzyme N6-(lipoyl)lysine. Reaction R07618 (lpdA), as in step 6 of module M00009.

## Further reactions
  Oxaloacetate => Phosphoenolpyruvate. ATP + Oxaloacetate <=> ADP + Phosphoenolpyruvate + CO2 (R00341, EC 4.1.1.49). Catalysed by phosphoenolpyruvate carboxykinase (ATP): pckA (NDK47_05505).
  Pyruvate => Oxaloacetate. ATP + Pyruvate + HCO3- <=> ADP + Orthophosphate + Oxaloacetate (R00344, EC 6.4.1.1). Catalysed by pyruvate carboxylase: pyc (NDK47_08270).

## Modules complete in this genome
  Citrate cycle, first carbon oxidation, oxaloacetate => 2-oxoglutarate (M00010)
  Citrate cycle, second carbon oxidation, 2-oxoglutarate => oxaloacetate (M00011)
  Gluconeogenesis, oxaloacetate => fructose-6P (M00003)
  Citrate cycle (TCA cycle, Krebs cycle) (M00009)
  Pyruvate oxidation, pyruvate => acetyl-CoA (M00307)
